MapMan bin: RNA biosynthesis > organelle machinery > RNA polymerase activities > plastid-encoded RNA polymerase (PEP) complex > regulatory co-factor components > component TAC7
Species: Helianthus annuus
Database: MapMan bin assignment (PLAZA 5.0)
Identifier: 15.6.1.2.3.2
Parent bin: RNA biosynthesis > organelle machinery > RNA polymerase activities > plastid-encoded RNA polymerase (PEP) complex > regulatory co-factor components

Genes assigned to this bin (1):
- HanXRQChr07g0206431
